S-adenosylmethioninamine biosynthesis in Diaphorina citri

Class: Amine and polyamine biosynthesis. Proteins placed by automatic annotation (unreviewed entries).

Sub-pathway: S-adenosylmethioninamine from S-adenosyl-L-methionine
Step 1 of 1: adenosylmethionine decarboxylase (EC 4.1.1.50). Genes: LOC108251988 (A0A3Q0ILD7)
  S-adenosyl-L-methionine + H(+) = S-adenosyl 3-(methylsulfanyl)propylamine + CO2 [RHEA:15981]
